2707299.3 (emmamglass/ProbioticsAndWomensHealth): Exchange and demand reactions
Organism: Adlercreutzia hattorii
48 reactions.

Boundary reactions, extracellular, both ways: Folate; L-Alanine; Fe2+; L-Leucine; PAN; Mn2+; Citrate; Na+; Citrulline; BIOT; L-Methionine; Oxaloacetate; L-Proline; Riboflavin; K+; Tetrathionate; Adenosine; L-Phenylalanine; L-Histidine; Nicotinamide; L-Threonine; Cl-; L-Glutamate; L-Tryptophan; Pyridoxol; L-Tyrosine; Phosphate; D-Fructose; Co2+; Thiamin; L-Valine; Mg; Ca2+; H+; H2O; methymenaquinol 7; Sulfite; L-Arginine; L-Asparagine; L-Aspartate; L-Cysteine; L-Glutamine; Glycine; L-Isoleucine; L-Lysine; L-Serine; D-Glucose.
Boundary reactions, cytosol, leaves the system: Biomass.